Organism: Maribacter aurantiacus. Proteins placed by automatic annotation (unreviewed entries).

Member: 3,8-divinyl protochlorophyllide a 8-vinyl-reductase (NADPH) (EC 1.3.1.75). Genes: FEK29_11445 (A0A5R8M4G1)
  protochlorophyllide a + NADP(+) = 3,8-divinyl protochlorophyllide a + NADPH + H(+) [RHEA:48884]

Pathway: chlorophyll biosynthesis (porphyrin-containing compound metabolism) in Maribacter aurantiacus.
